Pyrimidine biosynthesis in Stella humosa ATCC 43930

Genome GCF_006738645.1 (Alphaproteobacteria); 9 of 10 orthologous groups present.

- PyrB, Asparta (COG0540; Hte carbamoyltransferase, catalytic subunit): STVA_RS15635 (WP_123694853.1, 326 aa)
- AllB, Dihydroorotase (COG0044; EC 3.5.2.3): STVA_RS08430 (WP_123689073.1, 445 aa), STVA_RS12195 (WP_123688215.1, 486 aa), STVA_RS15640 (WP_123694855.1, 430 aa)
  (S)-dihydroorotate + H2O = N-carbamoyl-L-aspartate + H(+)
- PyrD, Dihydroorotate dehydrogenase (COG0167; EC 1.3.5.2): STVA_RS03445 (WP_123694186.1, 355 aa)
  (S)-dihydroorotate + a quinone = orotate + a quinol
- PyrE, Orotate phosphoribosyltransferase (COG0461; EC 2.4.2.10): STVA_RS02335 (WP_123694582.1, 228 aa)
  orotidine 5'-phosphate + diphosphate = orotate + 5-phospho-alpha-D-ribose 1-diphosphate
- PyrF, Orotidine-5'-phosphate decarboxylase (COG0284; EC 4.1.1.23): STVA_RS26550 (WP_123690403.1, 238 aa)
  orotidine 5'-phosphate + H(+) = UMP + CO2
- Adk, Adenylate kinase (COG0563; EC 2.7.4.3): STVA_RS03450 (WP_123694659.1, 179 aa), STVA_RS04325 (WP_123689795.1, 223 aa)
  AMP + ATP = 2 ADP
- PyrH, Uridylate kinase (COG0528; EC 2.7.4.22): STVA_RS13220 (WP_123688397.1, 237 aa)
  UMP + ATP = UDP + ADP
- Ndk, Nucleoside diphosphate kinase (COG0105; EC 2.7.4.6): STVA_RS09470 (WP_123688890.1, 140 aa)
  (1) a ribonucleoside 5'-diphosphate + ATP = a ribonucleoside 5'-triphosphate + ADP. (2) a 2'-deoxyribonucleoside 5'-diphosphate + ATP = a 2'-deoxyribonucleoside 5'-triphosphate + ADP
- PyrG, CTP synthase (UTP-ammonia lyase) (COG0504; EC 6.3.4.2): STVA_RS13055 (WP_123688366.1, 541 aa)
  UTP + L-glutamine + ATP + H2O = CTP + L-glutamate + ADP + phosphate + 2 H(+)
Not found in this genome: PyrC (COG0418)
